1848904.3 (emmamglass/ProbioticsAndWomensHealth): Citrate cycle (TCA cycle)
Organism: Capnocytophaga stomatis
12 reactions and 15 genes.
The model file names no subsystems; reactions are grouped by the subsystem or pathway that their identifiers have in BiGG, VMH, KEGG or MetaCyc, so a group may be only a fragment of its pathway.
The model names genes by KEGG entries, such as csto:CGC58_03465. These are probably homologs, not this organism's own genes.

- L-Malate + NAD <-> Oxaloacetate + NADH + H+ in the cytosol. Malate Dehydrogenase (Nad) (EC 1.1.1.299, 1.1.1.37), encoded by csto:CGC58_03465.
- H2O + Acetyl-CoA + Oxaloacetate -> CoA + H+ + Citrate in the cytosol. Citrate Synthase (EC 2.3.3.1, 2.3.3.16, 2.3.3.3), encoded by csto:CGC58_03835.
- Citrate <-> H2O + cis-Aconitate in the cytosol. Aconitate Hydratase (EC 4.2.1.3, 4.2.1.4), encoded by csto:CGC58_06780 or hyf:DTO96_101282.
- cis-Aconitate + H2O <-> Isocitrate in the cytosol. Aconitate Hydratase, Cytoplasmic, Putative / Citrate Hydro-Lyase/Aconitase, Putative (EC 4.2.1.3), encoded by csto:CGC58_06780 or hyf:DTO96_101282.
- Isocitrate + NADP <-> NADPH + H+ + Oxalosuccinate in the cytosol. Isocitrate:Nadp+ Oxidoreductase (EC 1.1.1.42), encoded by csto:CGC58_03875.
- Oxalosuccinate + H+ -> CO2 + 2-Oxoglutarate in the cytosol. IDH (ambiguous) (EC 1.1.1.42, 4.1.1.-), encoded by csto:CGC58_03875.
- 2-Oxoglutarate + TPP + H+ -> 3-Carboxy-1-hydroxypropyl-ThPP + CO2 in the cytosol. 2-Oxoglutarate Dehydrogenase E1 Component, Putative / Oxoglutarate Decarboxylase, Putative / Alpha-Ketoglutaric Dehydrogenase, Putative (EC 1.2.4.2), encoded by csto:CGC58_09205.
- 3-Carboxy-1-hydroxypropyl-ThPP + Enzyme N6-(lipoyl)lysine <-> TPP + S-Succinyldihydrolipoamide-E in the cytosol. 2-oxoglutarate dehydrogenase E1 component, putative / oxoglutarate decarboxylase, putative / alpha-ketoglutaric dehydrogenase, putative (EC 1.2.4.2), encoded by csto:CGC58_09205.
- Succinyl-CoA + Dihydrolipoamide-E <-> S-Succinyldihydrolipoamide-E + CoA in the cytosol. 2-oxoacid dehydrogenase family protein (EC 2.3.1.61), encoded by csto:CGC58_09185 or csto:CGC58_09565.
- Succinate + ATP + CoA <-> ADP + Phosphate + Succinyl-CoA in the cytosol. Succinate Thiokinase (EC 6.2.1.5), encoded by csto:CGC58_01875 or csto:CGC58_10745.
- Q + Succinate <-> QH2 + Fumarate in the cytosol. Complex_II (EC 1.3.5.1), encoded by csto:CGC58_09650 or csto:CGC58_09655 or csto:CGC58_09665 or caba:SBC2_75270.
- L-Malate <-> H2O + Fumarate in the cytosol. Fumarate Hydratase (EC 4.2.1.2), encoded by csto:CGC58_00730.